L-alanine degradation via transaminase pathway in Heterotrigona itama

Class: Amino-acid degradation. Proteins placed by automatic annotation (unreviewed entries).

Sub-pathway: pyruvate from L-alanine
Step 1 of 1: alanine transaminase (EC 2.6.1.2). Genes: MHI_LOCUS140594 (A0A6V7GVE4)
  L-alanine + 2-oxoglutarate = pyruvate + L-glutamate [RHEA:19453]
